Glyoxylate cycle in Flavobacterium lacus

Class: Carbohydrate metabolism. Proteins placed by automatic annotation (unreviewed entries).

Sub-pathway: (S)-malate from isocitrate
Step 2 of 2: malate synthase (EC 2.3.3.9). Genes: B0I10_11794 (A0A328WMT7)
  glyoxylate + acetyl-CoA + H2O = (S)-malate + CoA + H(+) [RHEA:18181]
